MapMan bin: Cell cycle organisation > cytokinesis > cell-plate formation > cell plate maturation factor (AIR9)
Species: Fragaria vesca
Database: MapMan bin assignment (PLAZA 5.0)
Identifier: 13.4.2.5
Parent bin: Cell cycle organisation > cytokinesis > cell-plate formation

Genes assigned to this bin (1):
- FvH4_3g09950
